XMP biosynthesis via de novo pathway in Ochrobactrum quorumnocens

Class: Purine metabolism. Proteins placed by automatic annotation (unreviewed entries).

Sub-pathway: XMP from IMP
Step 1 of 1: IMP dehydrogenase (EC 1.1.1.205). Genes: guaB (F3W84_00045, A0A5N1K370)
  IMP + NAD(+) + H2O = XMP + NADH + H(+) [RHEA:11708]
